TCA cycle in Bombilactobacillus bombi BI-2.5

Genome GCF_003522965.1 (Bacilli); 3 of 16 orthologous groups present.

- SdhA, Succinate dehydrogenase, flavoprotein subunit (COG1053; EC 1.3.5.1): DS830_RS06350 (WP_118908695.1, 466 aa), DS830_RS06385 (WP_118908701.1, 814 aa)
- FumC, Fumarase hydratase, class II (COG0114; EC 4.2.1.2): DS830_RS06355 (WP_118908696.1, 461 aa)
- Mdh, Malate dehydrogenase (COG0039; EC 1.1.1.37): DS830_RS00385 (WP_118907891.1, 323 aa), DS830_RS03625 (WP_118908286.1, 306 aa), DS830_RS06345 (WP_118908694.1, 308 aa)
Not found in this genome: GltA (COG0372), AcnA (COG1048), AcnB (COG1049), Icd (COG0538), IcdM (COG2838), LeuB (COG0473), SucA (COG0567), SucD (COG0074), SucC (COG0045), SdhB/FrdB (COG0479), TtdA (COG1951), FumA (COG1838), AllD (COG2055)
